Polyketide sugar unit biosynthesis - Stutzerimonas balearica
KEGG pathway pbm00523
Organism: Stutzerimonas balearica (Prokaryotes > Bacteria > other Gammaproteobacteria > Stutzerimonas)
Genes are placed on KEGG's reference pathway by orthology. The organism may not use every step.
Class: Metabolism > Metabolism of terpenoids and polyketides

[dTDP-L-Rha biosynthesis, Glc-1P => dTDP-L-Rha (module M00793, complete in this genome)]
Step 1: D-Glucose 1-phosphate => dTDP-glucose. dTTP + D-Glucose 1-phosphate <=> Diphosphate + dTDP-glucose (R02328, EC 2.7.7.24). Catalysed by glucose-1-phosphate thymidylyltransferase: CL52_20170.
Step 2: dTDP-glucose => dTDP-4-oxo-6-deoxy-D-glucose. dTDP-glucose <=> dTDP-4-oxo-6-deoxy-D-glucose + H2O (R06513, EC 4.2.1.46). Catalysed by dTDP-glucose 4,6-dehydratase: CL52_20165.
Step 3: dTDP-4-oxo-6-deoxy-D-glucose <=> dTDP-4-dehydro-beta-L-rhamnose (R06514, EC 5.1.3.13). Catalysed by dTDP-4-dehydrorhamnose 3,5-epimerase: CL52_20175.
Step 4: dTDP-4-dehydro-beta-L-rhamnose => dTDP-L-rhamnose. dTDP-L-rhamnose + NADP+ <=> dTDP-4-dehydro-beta-L-rhamnose + NADPH + H+ (R02777, EC 1.1.1.133). Catalysed by dTDP-4-dehydrorhamnose reductase: CL52_04620, CL52_20180, CL52_17540.

[Compounds on the reference map, across all species]
D-Glucose 1-phosphate; dTDP-4-dehydro-beta-L-rhamnose; dTDP-glucose; dTDP-6-deoxy-beta-L-talose; dTDP-L-rhamnose; dTDP-4-amino-4,6-dideoxy-D-glucose; dTDP-D-glucuronate; dTDP-3,4-dioxo-2,6-dideoxy-D-glucose; dTDP-D-fucose; dTDP-4-dimethylamino-4,6-dideoxy-5-C-methyl-D-allose; dTDP-4-oxo-5-C-methyl-L-rhamnose; dTDP-4-amino-4,6-dideoxy-5-C-methyl-D-allose; dTDP-4-oxo-6-deoxy-D-glucose; dTDP-3-oxo-6-deoxy-D-glucose; dTDP-3-oxo-4,6-dideoxy-D-glucose; dTDP-3-amino-3,4,6-trideoxy-D-glucose; dTDP-D-desosamine; dTDP-6-deoxy-D-allose; dTDP-3-methyl-4-oxo-2,6-dideoxy-L-allose; dTDP-L-mycarose; Maltol; dTDP-L-megosamine; dTDP-L-olivose; dTDP-L-oleandrose; dTDP-4-oxo-2,6-dideoxy-D-glucose; dTDP-3-amino-3,6-dideoxy-D-glucose; dTDP-4-oxo-6-deoxy-D-allose; dTDP-4-oxo-2,6-dideoxy-L-mannose; dTDP-4-oxo-2,6-dideoxy-D-allose; dTDP-D-mycaminose; dTDP-3-amino-2,3,6-trideoxy-4-keto-D-glucose; dTDP-5-dimethyl-L-lyxose; dTDP-3-oxo-2,6-dideoxy-D-glucose; dTDP-2,6-dideoxy-D-kanosamine; dTDP-D-angolosamine; dTDP-4-oxo-2,3,6-trideoxy-D-glucose; dTDP-4-amino-2,3,4,6-tetradeoxy-D-glucose; dTDP-D-forosamine; dTDP-3-methyl-4-oxo-2,6-dideoxy-D-glucose; dTDP-3-amino-3,6-dideoxy-alpha-D-galactopyranose; dTDP-3-dimethylamino-3,6-dideoxy-alpha-D-galactopyranose; dTDP-3-dehydro-6-deoxy-alpha-D-galactopyranose; dTDP-3-acetamido-3,6-dideoxy-alpha-D-galactopyranose; dTDP-alpha-D-fucofuranose; dTDP-3-O-methyl-4-oxo-2,6-dideoxy-L-mannose; dTDP-3-N,N-dimethylamino-2,3,6-trideoxy-4-keto-D-glucose; dTDP-3-N,N-dimethylamino-4-oxo-2,3,6-trideoxy-L-allose; dTDP-4-hydroxyamino-4,6-dideoxy-alpha-D-glucose; dTDP-4-deoxy-4-thio-alpha-D-digitoxose; dTDP-3-O-methyl-beta-L-rhamnose; dTDP-4-oxo-alpha-D-xylose; dTDP-4-oxo-2-deoxy-alpha-D-pentos-2-ene; dTDP-4-oxo-2-deoxy-beta-L-xylose; dTDP-4-amino-2,4-dideoxy-beta-L-xylose; dTDP-4-methylamino-2,4-dideoxy-beta-L-xylose; dTDP-4-ethylamino-3-O-methyl-2,4-dideoxy-L-threo-pentopyranose; dTDP-3-methyl-4-oxo-alpha-D-ribopyranose; dTDP-madurosamine

[Modules complete in this genome]
dTDP-L-Rha biosynthesis, Glc-1P => dTDP-L-Rha (M00793)

[Related pathways]
Novobiocin biosynthesis; Amino sugar and nucleotide sugar metabolism; Streptomycin biosynthesis
